Target: Bri3bp
Organism: Rattus norvegicus (translated from human by orthology)
Evidence: text mining, prediction, high-throughput screens or automatic expansion of pathway diagrams; not curated as such by hand
Identifier: A0A8I6AHD0

Text-mined or predicted regulation:
- Transcription factors without a cited paper, each regulates transcription of Bri3bp: A0A8I5ZMQ8, E2f4, Esr1, Ets1, Foxa1, Gata3, Hnf4a, Tfap2c [PAZAR, DoRothEA confidence D]